Organism: Thellungiella parvula
Source: PlantRegMap
Method: promoter scan with the factor's binding motif, no further support

Genes with the motif in their promoter (558):
Tp1g29280 Tp5g00270 Tp1g21380 Tp5g01310 Tp1g23060 Tp4g25880 Tp1g37990 Tp6g22280 Tp4g12640 Tp7g11570 Tp3g21740 Tp6g11560 Tp4g24410 Tp4g00520 Tp7g14840 Tp5g10440 Tp6g15220 Tp2g04980 Tp4g04790 Tp1g10350 Tp6g40790 Tp5g14420 Tp6g38580 Tp7g29390 Tp6g22720
Tp1g36750 Tp2g17410 Tp1g08620 Tp7g22490 Tp6g20180 Tp5g17520 Tp2g28570 Tp6g24570 Tp1g09070 Tp1g30140 Tp6g13340 Tp3g11700 Tp4g12760 Tp3g14840 Tp6g36910 Tp4g15220 Tp1g06520 Tp5g02370 Tp1g03800 Tp4g16290 Tp5g13050 Tp6g17080 Tp1g35240 Tp7g35800 Tp7g13690
Tp1g01440 Tp2g28770 Tp7g16990 Tp1g38030 Tp3g17670 Tp6g39720 Tp1g06890 Tp6g37160 Tp4g15910 Tp1g04130 Tp4g29660 Tp6g15590 Tp2g21830 Tp2g17380 Tp3g27480 Tp7g19630 Tp3g09510 Tp7g20520 Tp7g07040 Tp6g11850 Tp1g17830 Tp7g10920 Tp7g19640 Tp7g33070 Tp5g15670
Tp2g21540 Tp4g19470 Tp6g22570 Tp4g14890 Tp3g26130 Tp3g29240 Tp5g26870 Tp2g24710 Tp6g05090 Tp6g33080 Tp7g29150 Tp2g02290 Tp7g28690 Tp7g01770 Tp2g25390 Tp3g01330 Tp6g00230 Tp6g33680 Tp5g04000 Tp2g21840 Tp5g14040 Tp7g13990 Tp1g29390 Tp1g10720 Tp3g24630
Tp5g22970 Tp2g09980 Tp2g26980 Tp7g19760 Tp1g40320 Tp2g05690 Tp1g20360 Tp4g03420 Tp5g30480 Tp1g15200 Tp5g05880 Tp2g21940 Tp7g14310 Tp1g06340 Tp1g06330 Tp3g18250 Tp4g13340 Tp2g10180 Tp1g10250 Tp6g13280 Tp6g12970 Tp7g29500 Tp1g14740 Tp2g16220 Tp4g13510
Tp5g25460 Tp5g00140 Tp3g09580 Tp3g27730 Tp2g11900 Tp1g40480 Tp1g01300 Tp1g41150 Tp4g10490 Tp5g28010 Tp1g38060 Tp2g18680 Tp5g11360 Tp3g03490 Tp1g23080 Tp7g00460 Tp2g27630 Tp3g06310 Tp4g01720 Tp1g24710 Tp4g10000 Tp5g32580 Tp2g16910 Tp1g00350 Tp7g36790
Tp5g12450 Tp3g12060 Tp6g00260 Tp7g29810 Tp4g23800 Tp3g17680 Tp1g22950 Tp6g26550 Tp2g22750 Tp6g04260 Tp5g09430 Tp4g19170 Tp6g23360 Tp1g34820 Tp6g05700 Tp4g28010 Tp6g20270 Tp4g16980 Tp2g29950 Tp1g08290 Tp4g17780 Tp6g14230 Tp2g13200 Tp7g25850 Tp4g28340
Tp1g15660 Tp1g09930 Tp4g29780 Tp6g04440 Tp2g18690 Tp3g08000 Tp7g20890 Tp6g17070 Tp3g06220 Tp5g25790 Tp5g35610 Tp5g01870 Tp2g16300 Tp4g18530 Tp5g29310 Tp5g10770 Tp2g10330 Tp5g02150 Tp5g34240 Tp6g26020 Tp1g30100 Tp2g22740 Tp6g09730 Tp2g10290 Tp6g19390
Tp5g22330 Tp2g30470 Tp7g22480 Tp1g20120 Tp4g29840 Tp5g03020 Tp5g20210 Tp6g40930 Tp4g06990 Tp2g20920 Tp6g29960 Tp3g28110 Tp2g29500 Tp7g13400 Tp6g41010 Tp3g13310 Tp5g34910 Tp1g12700 Tp1g34740 Tp1g26000 Tp2g20320 Tp3g08410 Tp5g10450 Tp3g08810 Tp7g11550
Tp4g16530 Tp6g02850 Tp1g13270 Tp4g26280 Tp6g38310 Tp3g31480 Tp6g39680 Tp6g15210 Tp3g33680 Tp4g26680 Tp4g18340 Tp5g18550 Tp4g25360 Tp6g09620 Tp7g18180 Tp6g25490 Tp7g21540 Tp4g10510 Tp3g26900 Tp6g05380 Tp3g11440 Tp3g33890 Tp1g09520 Tp6g26960 Tp5g00210
Tp5g26150 Tp1g41780 Tp4g24690 Tp2g26690 Tp1g10280 Tp6g05520 Tp4g06310 Tp1g17360 Tp5g02810 Tp3g01810 Tp3g13710 Tp3g33700 Tp2g13840 Tp2g21870 Tp6g31350 Tp4g28160 Tp1g25330 Tp6g23010 Tp4g11290 Tp3g16150 Tp2g10470 Tp2g23510 Tp7g13140 Tp1g23690 Tp1g08650
Tp6g16500 Tp6g21800 Tp6g11240 Tp4g05830 Tp3g16210 Tp3g09380 Tp5g11370 Tp6g28710 Tp2g01380 Tp7g26140 Tp2g28320 Tp6g41120 Tp2g02510 Tp3g19060 Tp1g27520 Tp2g09970 Tp1g22690 Tp6g24420 Tp5g28020 Tp4g03100 Tp7g05720 Tp6g28460 Tp6g24430 Tp6g33660 Tp1g21920
Tp4g13620 Tp2g23160 Tp6g29870 Tp7g20280 Tp6g18520 Tp3g08230 Tp7g05710 Tp5g09070 Tp6g20910 Tp5g28630 Tp1g40190 Tp7g30000 Tp2g18610 Tp5g24550 Tp3g01760 Tp3g00130 Tp4g15120 Tp4g20060 Tp6g12370 Tp4g11280 Tp4g23490 Tp1g02270 Tp1g36220 Tp5g25630 Tp3g09700
Tp3g23560 Tp6g26560 Tp6g33290 Tp5g09920 Tp5g31310 Tp6g20770 Tp3g24030 Tp3g08360 Tp2g06100 Tp1g27030 Tp2g01430 Tp3g07740 Tp6g27090 Tp1g04270 Tp2g06960 Tp1g03120 Tp5g28360 Tp1g07460 Tp1g37060 Tp3g30170 Tp1g15060 Tp3g31800 Tp6g01500 Tp2g26330 Tp4g12910
Tp4g03970 Tp3g33980 Tp6g25660 Tp7g29320 Tp1g05720 Tp5g03210 Tp5g00090 Tp3g15940 Tp7g11770 Tp2g30060 Tp7g05910 Tp7g33170 Tp4g26340 Tp6g00750 Tp7g35890 Tp2g26090 Tp5g02920 Tp4g25010 Tp5g04780 Tp6g22800 Tp2g15140 Tp6g02080 Tp6g33910 Tp1g21370 Tp1g01130
Tp1g21660 Tp4g02380 Tp4g14790 Tp1g01410 Tp4g22830 Tp6g00150 Tp6g40810 Tp7g04510 Tp4g22380 Tp1g18330 Tp5g32260 Tp1g17870 Tp6g02090 Tp2g03060 Tp5g00290 Tp5g32920 Tp2g09370 Tp1g11950 Tp5g01880 Tp5g02780 Tp4g15550 Tp6g26140 Tp1g24260 Tp3g32410 Tp3g30600
Tp3g20680 Tp1g39920 Tp3g08930 Tp6g30420 Tp7g13870 Tp4g18940 Tp1g05490 Tp1g13380 Tp6g36900 Tp7g28010 Tp1g16180 Tp1g28140 Tp3g14100 Tp7g27460 Tp6g35540 Tp3g34170 Tp5g13150 Tp3g16920 Tp2g23700 Tp2g01860 Tp1g08270 Tp6g38220 Tp5g07940 Tp1g35860 Tp4g01640
Tp2g15160 Tp2g17050 Tp2g05870 Tp3g31460 Tp2g14370 Tp5g29410 Tp4g02190 Tp5g25090 Tp4g12240 Tp7g16750 Tp1g34120 Tp6g01880 Tp1g18610 Tp3g00440 Tp2g19840 Tp2g21460 Tp4g01850 Tp5g23070 Tp4g17540 Tp7g28210 Tp7g10960 Tp7g02570 Tp1g32720 Tp1g34440 Tp2g24160
Tp2g25220 Tp2g18400 Tp7g37190 Tp6g26370 Tp1g11740 Tp3g31350 Tp6g13090 Tp6g04900 Tp5g33300 Tp6g22160 Tp4g29830 Tp3g33370 Tp1g18220 Tp4g29690 Tp7g06870 Tp7g21560 Tp3g33990 Tp6g38900 Tp3g17870 Tp7g23570 Tp6g25990 Tp5g04090 Tp6g18130 Tp6g40770 Tp1g41610
Tp2g25580 Tp7g30460 Tp6g27080 Tp4g14550 Tp2g25280 Tp3g19990 Tp5g06590 Tp4g26850 Tp3g33480 Tp5g26750 Tp6g39630 Tp6g33980 Tp5g13870 Tp7g21580 Tp4g29060 Tp1g17820 Tp1g14600 Tp7g14760 Tp6g25390 Tp3g11360 Tp1g16640 Tp7g36130 Tp7g10330 Tp5g33010 Tp1g28610
Tp3g22950 Tp7g17880 Tp5g14500 Tp3g18830 Tp6g30380 Tp7g16360 Tp7g11890 Tp3g19740 Tp5g02890 Tp7g30420 Tp1g33830 Tp1g23430 Tp3g33690 Tp5g00650 Tp7g30270 Tp4g02390 Tp2g10510 Tp4g17700 Tp1g22870 Tp3g10950 Tp3g33710 Tp3g29330 Tp6g40390 Tp1g26490 Tp3g09500
Tp6g38320 Tp6g40190 Tp5g33270 Tp6g27330 Tp2g02010 Tp6g21320 Tp5g19670 Tp6g24040 Tp4g17620 Tp7g14860 Tp2g22910 Tp6g40540 Tp6g32760 Tp3g08610 Tp6g16130 Tp7g20510 Tp7g27260 Tp4g14000 Tp7g22960 Tp7g25430 Tp3g05480 Tp5g15180 Tp1g11130 Tp5g07030 Tp5g18250
Tp7g35090 Tp1g27040 Tp3g32390 Tp1g15800 Tp7g30130 Tp1g12870 Tp2g14060 Tp7g23050

Regulon: Tp7g26090 targets
